Secondary metabolism > terpenoids > methylerythritol phosphate (MEP) pathway > 1-deoxy-d-xylulose 5-phosphate import
Oryza brachyantha, MapMan bin assignment (PLAZA 5.0)

Identifier: 9.1.2.1
Parent bin: Secondary metabolism > terpenoids > methylerythritol phosphate (MEP) pathway
Child terms with annotated genes: Secondary metabolism > terpenoids > methylerythritol phosphate (MEP) pathway > 1-deoxy-d-xylulose 5-phosphate import > D-xylulose kinase (2)

Secondary metabolism > terpenoids > methylerythritol phosphate (MEP) pathway > 1-deoxy-d-xylulose 5-phosphate import > D-xylulose kinase (2):
- LOC102709010 (xylulose kinase 2-like)
- OB12G26490
